Gluconeogenesis in Chryseobacterium rhizoplanae

Class: Carbohydrate biosynthesis. Proteins placed by automatic annotation (unreviewed entries).

Member: glucose-6-phosphate isomerase (EC 5.3.1.9). Genes: pgi (SAMN06265171_10799, A0A521E995)
  alpha-D-glucose 6-phosphate = beta-D-fructose 6-phosphate [RHEA:11816]
Member: triose-phosphate isomerase (EC 5.3.1.1). Genes: tpiA (SAMN06265171_11185, A0A521F3K1)
  D-glyceraldehyde 3-phosphate = dihydroxyacetone phosphate [RHEA:18585]
Member: phosphoenolpyruvate carboxykinase (ATP) (EC 4.1.1.49). Genes: pckA (SAMN06265171_102168, A0A521BVB0)
  oxaloacetate + ATP = phosphoenolpyruvate + ADP + CO2 [RHEA:18617]
